EMBL GEMs Rhodospira trueperi ATCC 700224: Central Metabolism
Organism: Rhodospira trueperi ATCC 700224
4 reactions and 5 genes.
The model file names no subsystems; reactions are grouped by the subsystem or pathway that their identifiers have in BiGG, VMH, KEGG or MetaCyc, so a group may be only a fragment of its pathway.

reaction | equation | compartment | EC | gene rule | PMID
3-oxoacid CoA-transferase (Succinyl-CoA: acetoacetate) | Acetoacetate + Succinyl-CoA => Acetoacetyl-CoA + Succinate | cytosol | 2.8.3.5 | - | -
Pyruvate synthase | CoA + Pyruvate + Ferredoxin (oxidized form 4:2) => Acetyl-CoA + CO2 + H+ + Ferredoxin (reduced form 4:2) | cytosol | - | WP_092784003.1 | -
Pyruvate,phosphate dikinase. | ATP + Phosphate + Pyruvate => AMP + H+ + Phosphoenolpyruvate + Diphosphate | cytosol | 2.7.9.1 | WP_092781929.1 | -
Ribulose-bisphosphate carboxylase | CO2 + H2O + D-Ribulose 1,5-bisphosphate => 2 3-Phospho-D-glycerate + 2 H+ | cytosol | 4.1.1.39 | WP_092786836.1 or (WP_092784852.1 and WP_092784855.1) | -